Protein glycosylation in Notothenia coriiceps

Class: Protein modification. Proteins placed by automatic annotation (unreviewed entries).

Member: alpha-1,3-mannosyl-glycoprotein 2-beta-N-acetylglucosaminyltransferase (EC 2.4.1.101). Genes: mgat1b (A0A6I9MV51), mgat1a (A0A6I9PV76), LOC104963187 (A0A6I9PXV4)
  N(4)-(alpha-D-Man-(1->3)-[alpha-D-Man-(1->3)-[alpha-D-Man-(1->6)]-alpha-D-Man-(1->6)]-beta-D-Man-(1->4)-beta-D-GlcNAc-(1->4)-beta-D-GlcNAc)-L-asparaginyl-[protein] (N-glucan mannose isomer 5A1,2) + UDP-N-acetyl-alpha-D-glucosamine = N(4)-{beta-D-GlcNAc-(1->2)-alpha-D-Man-(1->3)-[alpha-D-Man-(1->3)-[alpha-D-Man-(1->6)]-alpha-D-Man-(1->6)]-beta-D-Man-(1->4)-beta-D-GlcNAc-(1->4)-beta-D-GlcNAc}-L-asparaginyl-[protein] + UDP + H(+) [RHEA:11456]
Member: UDP-N-acetylglucosamine--dolichyl-phosphate N-acetylglucosaminephosphotransferase (EC 2.7.8.15). Genes: dpagt1 (A0A6I9NAX5)
  a di-trans,poly-cis-dolichyl phosphate + UDP-N-acetyl-alpha-D-glucosamine = an N-acetyl-alpha-D-glucosaminyl-diphospho-di-trans,poly-cis-dolichol + UMP [RHEA:13289]
Member: dolichyldiphosphatase (EC 3.6.1.43). Genes: dolpp1 (A0A6I9NTU2)
  a di-trans,poly-cis-dolichyl diphosphate + H2O = a di-trans,poly-cis-dolichyl phosphate + phosphate + H(+) [RHEA:14385]
Member: N-acetylgalactosaminide beta-1,3-galactosyltransferase (EC 2.4.1.122). Genes: c1galt1lb (A0A6I9MGN8), c1galt1la (A0A6I9P5C2), c1galt1a (A0A6I9Q7N8)
  an N-acetyl-alpha-D-galactosaminyl derivative + UDP-alpha-D-galactose = a beta-D-galactosyl-(1->3)-N-acetyl-alpha-D-galactosaminyl derivative + UDP + H(+) [RHEA:15621]
Member: alpha-1,6-mannosyl-glycoprotein 6-beta-N-acetylglucosaminyltransferase (EC 2.4.1.155). Genes: mgat5 (A0A6I9MPB4), LOC104949911 (A0A6I9NDK6), LOC104951811 (A0A6I9NQU7), LOC104955866 (A0A6I9P3G9), LOC104958652 (A0A6I9P954), LOC104962910 (A0A6I9PWV3)
  N(4)-{beta-D-GlcNAc-(1->2)-[beta-D-GlcNAc-(1->4)]-alpha-D-Man-(1->3)-[beta-D-GlcNAc-(1->2)-alpha-D-Man-(1->6)]-beta-D-Man-(1->4)-beta-D-GlcNAc-(1->4)-beta-D-GlcNAc}-L-asparaginyl-[protein] + UDP-N-acetyl-alpha-D-glucosamine = N(4)-{beta-D-GlcNAc-(1->2)-[beta-D-GlcNAc-(1->4)]-alpha-D-Man-(1->3)-[beta-D-GlcNAc-(1->2)-[beta-D-GlcNAc-(1->6)]-alpha-D-Man-(1->6)]-beta-D-Man-(1->4)-beta-D-GlcNAc-(1->4)-beta-D-GlcNAc}-L-asparaginyl-[protein] + UDP + H(+) [RHEA:16921]
Member: N-acetyllactosamine synthase (EC 2.4.1.90). Genes: b4galt1l (A0A6I9NQC7), b4galt4 (A0A6I9PZ60)
  N-acetyl-D-glucosamine + UDP-alpha-D-galactose = beta-D-galactosyl-(1->4)-N-acetyl-D-glucosamine + UDP + H(+) [RHEA:17745]
Member: N-acetyllactosamine synthase (EC 2.4.1.90); neolactotriaosylceramide beta-1,4-galactosyltransferase (EC 2.4.1.275); beta-N-acetylglucosaminylglycopeptide beta-1,4-galactosyltransferase (EC 2.4.1.38). Genes: b4galt3 (A0A6I9PYQ2)
  N-acetyl-D-glucosamine + UDP-alpha-D-galactose = beta-D-galactosyl-(1->4)-N-acetyl-D-glucosamine + UDP + H(+) [RHEA:17745]
  a beta-D-GlcNAc-(1->3)-beta-D-Gal-(1->4)-beta-D-Glc-(1<->1)-Cer(d18:1(4E)) + UDP-alpha-D-galactose = a neolactoside nLc4Cer(d18:1(4E)) + UDP + H(+) [RHEA:31499]
  an N-acetyl-beta-D-glucosaminyl derivative + UDP-alpha-D-galactose = a beta-D-galactosyl-(1->4)-N-acetyl-beta-D-glucosaminyl derivative + UDP + H(+) [RHEA:22932]
  a beta-D-glucosylceramide + UDP-alpha-D-galactose = a beta-D-galactosyl-(1->4)-beta-D-glucosyl-(1<->1)-ceramide + UDP + H(+) [RHEA:62552]
  a neolactoside IV(3)-beta-GlcNAc-nLc4Cer + UDP-alpha-D-galactose = a neolactoside nLc6Cer + UDP + H(+) [RHEA:62548]
Member: N-acetylglucosaminyl-proteoglycan 4-beta-glucuronosyltransferase (EC 2.4.1.225); glucuronosyl-N-acetylglucosaminyl-proteoglycan 4-alpha-N-acetylglucosaminyltransferase (EC 2.4.1.224). Genes: LOC104961795 (A0A6I9PSS1)
  3-O-{alpha-D-GlcNAc-[(1->4)-beta-D-GlcA-(1->4)-alpha-D-GlcNAc](n)-(1->4)-beta-D-GlcA-(1->3)-beta-D-Gal-(1->3)-beta-D-Gal-(1->4)-beta-D-Xyl}-L-seryl-[protein] + UDP-alpha-D-glucuronate = 3-O-{[(1->4)-beta-D-GlcA-(1->4)-alpha-D-GlcNAc](n+1)-(1->4)-beta-D-GlcA-(1->3)-beta-D-Gal-(1->3)-beta-D-Gal-(1->4)-beta-D-Xyl}-L-seryl-[protein] + UDP + H(+) [RHEA:20908]
  3-O-{[(1->4)-beta-D-GlcA-(1->4)-alpha-D-GlcNAc](n)-(1->4)-beta-D-GlcA-(1->3)-beta-D-Gal-(1->3)-beta-D-Gal-(1->4)-beta-D-Xyl}-L-seryl-[protein] + UDP-N-acetyl-alpha-D-glucosamine = 3-O-{alpha-D-GlcNAc-[(1->4)-beta-D-GlcA-(1->4)-alpha-D-GlcNAc](n)-(1->4)-beta-D-GlcA-(1->3)-beta-D-Gal-(1->3)-beta-D-Gal-(1->4)-beta-D-Xyl}-L-seryl-[protein] + UDP + H(+) [RHEA:16213]
Member: dolichyl-phosphate beta-D-mannosyltransferase (EC 2.4.1.83). Genes: dpm1 (A0A6I9NKE2)
  a di-trans,poly-cis-dolichyl phosphate + GDP-alpha-D-mannose = a di-trans,poly-cis-dolichyl beta-D-mannosyl phosphate + GDP [RHEA:21184]
Member: dolichyl-diphosphooligosaccharide--protein glycotransferase (EC 2.4.99.18). Genes: LOC104950383 (A0A6I9NJ96), LOC104956100 (A0A6I9NV96), LOC104956101 (A0A6I9P317), LOC104956099 (A0A6I9P4F5), stt3b (A0A6I9P8M8), LOC104959272 (A0A6I9PEX1), stt3a (A0A6I9Q2S7)
  a di-trans,poly-cis-dolichyl diphosphooligosaccharide + L-asparaginyl-[protein] = N(4)-(oligosaccharide-(1->4)-N-acetyl-beta-D-glucosaminyl-(1->4)-N-acetyl-beta-D-glucosaminyl)-L-asparaginyl-[protein] + a di-trans,poly-cis-dolichyl diphosphate + H(+) [RHEA:22980]
Member: galactosylgalactosylxylosylprotein 3-beta-glucuronosyltransferase (EC 2.4.1.135). Genes: LOC104941976 (A0A6I9MLW8), LOC104955492 (A0A6I9P3P6), LOC104960743 (A0A6I9PNV3), LOC104966475 (A0A6I9PSJ1)
  3-O-(beta-D-galactosyl-(1->3)-beta-D-galactosyl-(1->4)-beta-D-xylosyl)-L-seryl-[protein] + UDP-alpha-D-glucuronate = 3-O-(beta-D-GlcA-(1->3)-beta-D-Gal-(1->3)-beta-D-Gal-(1->4)-beta-D-Xyl)-L-seryl-[protein] + UDP + H(+) [RHEA:24168]
Member: GDP-Man:Man1GlcNAc2-PP-dolichol alpha-1,3-mannosyltransferase (EC 2.4.1.132); GDP-Man:Man2GlcNAc2-PP-dolichol alpha-1,6-mannosyltransferase (EC 2.4.1.257). Genes: alg2 (A0A6I9Q483)
  a beta-D-Man-(1->4)-beta-D-GlcNAc-(1->4)-alpha-D-GlcNAc-diphospho-di-trans,poly-cis-dolichol + GDP-alpha-D-mannose = an alpha-D-Man-(1->3)-beta-D-Man-(1->4)-beta-D-GlcNAc-(1->4)-alpha-D-GlcNAc-diphospho-di-trans,poly-cis-dolichol + GDP + H(+) [RHEA:29515]
  an alpha-D-Man-(1->3)-beta-D-Man-(1->4)-beta-D-GlcNAc-(1->4)-alpha-D-GlcNAc-diphospho-di-trans,poly-cis-dolichol + GDP-alpha-D-mannose = an alpha-D-Man-(1->3)-[alpha-D-Man-(1->6)]-beta-D-Man-(1->4)-beta-D-GlcNAc-(1->4)-alpha-D-GlcNAc-diphospho-di-trans,poly-cis-dolichol + GDP + H(+) [RHEA:29519]
  an alpha-D-Man-(1->6)-beta-D-Man-(1->4)-beta-D-GlcNAc-(1->4)-alpha-D-GlcNAc-diphospho-di-trans,poly-cis-dolichol + GDP-alpha-D-mannose = an alpha-D-Man-(1->3)-[alpha-D-Man-(1->6)]-beta-D-Man-(1->4)-beta-D-GlcNAc-(1->4)-alpha-D-GlcNAc-diphospho-di-trans,poly-cis-dolichol + GDP + H(+) [RHEA:79027]
  a beta-D-Man-(1->4)-beta-D-GlcNAc-(1->4)-alpha-D-GlcNAc-diphospho-di-trans,poly-cis-dolichol + GDP-alpha-D-mannose = an alpha-D-Man-(1->6)-beta-D-Man-(1->4)-beta-D-GlcNAc-(1->4)-alpha-D-GlcNAc-diphospho-di-trans,poly-cis-dolichol + GDP + H(+) [RHEA:79023]
Member: GDP-Man:Man3GlcNAc2-PP-dolichol alpha-1,2-mannosyltransferase (EC 2.4.1.131). Genes: alg11 (A0A6I9PJW8)
  an alpha-D-Man-(1->3)-[alpha-D-Man-(1->6)]-beta-D-Man-(1->4)-beta-D-GlcNAc-(1->4)-alpha-D-GlcNAc-diphospho-di-trans,poly-cis-dolichol + 2 GDP-alpha-D-mannose = an alpha-D-Man-(1->2)-alpha-D-Man-(1->2)-alpha-D-Man-(1->3)-[alpha-D-Man-(1->6)]-beta-D-Man-(1->4)-beta-D-GlcNAc-(1->4)-alpha-D-GlcNAc-diphospho-di-trans,poly-cis-dolichol + 2 GDP + 2 H(+) [RHEA:29523]
Member: dolichyl-P-Man:Man5GlcNAc2-PP-dolichol alpha-1,3-mannosyltransferase (EC 2.4.1.258). Genes: alg3 (A0A6I9P6F9)
  an alpha-D-Man-(1->2)-alpha-D-Man-(1->2)-alpha-D-Man-(1->3)-[alpha-D-Man-(1->6)]-beta-D-Man-(1->4)-beta-D-GlcNAc-(1->4)-alpha-D-GlcNAc-diphospho-di-trans,poly-cis-dolichol + a di-trans,poly-cis-dolichyl beta-D-mannosyl phosphate = an alpha-D-Man-(1->2)-alpha-D-Man-(1->2)-alpha-D-Man-(1->3)-[alpha-D-Man-(1->3)-alpha-D-Man-(1->6)]-beta-D-Man-(1->4)-beta-D-GlcNAc-(1->4)-alpha-D-GlcNAc-diphospho-di-trans,poly-cis-dolichol + a di-trans,poly-cis-dolichyl phosphate + H(+) [RHEA:29527]
Member: dolichyl-P-Man:Man7GlcNAc2-PP-dolichol alpha-1,6-mannosyltransferase (EC 2.4.1.260). Genes: alg12 (A0A6I9NVK6)
  an alpha-D-Man-(1->2)-alpha-D-Man-(1->2)-alpha-D-Man-(1->3)-[alpha-D-Man-(1->2)-alpha-D-Man-(1->3)-alpha-D-Man-(1->6)]-beta-D-Man-(1->4)-beta-D-GlcNAc-(1->4)-alpha-D-GlcNAc-diphospho-di-trans,poly-cis-dolichol + a di-trans,poly-cis-dolichyl beta-D-mannosyl phosphate = an alpha-D-Man-(1->2)-alpha-D-Man-(1->2)-alpha-D-Man-(1->3)-[alpha-D-Man-(1->2)-alpha-D-Man-(1->3)-[alpha-D-Man-(1->6)]-alpha-D-Man-(1->6)]-beta-D-Man-(1->4)-beta-D-GlcNAc-(1->4)-alpha-D-GlcNAc-diphospho-di-trans,poly-cis-dolichol + a di-trans,poly-cis-dolichyl phosphate + H(+) [RHEA:29535]
Member: dolichyl-P-Glc:Man9GlcNAc2-PP-dolichol alpha-1,3-glucosyltransferase (EC 2.4.1.267). Genes: LOC104962120 (A0A6I9PDA8), LOC104962119 (A0A6I9PNN1)
  an alpha-D-Man-(1->2)-alpha-D-Man-(1->2)-alpha-D-Man-(1->3)-[alpha-D-Man-(1->2)-alpha-D-Man-(1->3)-[alpha-D-Man-(1->2)-alpha-D-Man-(1->6)]-alpha-D-Man-(1->6)]-beta-D-Man-(1->4)-beta-D-GlcNAc-(1->4)-alpha-D-GlcNAc-diphospho-di-trans,poly-cis-dolichol + a di-trans,poly-cis-dolichyl beta-D-glucosyl phosphate = an alpha-D-Glc-(1->3)-alpha-D-Man-(1->2)-alpha-D-Man-(1->2)-alpha-D-Man-(1->3)-[alpha-D-Man-(1->2)-alpha-D-Man-(1->3)-[alpha-D-Man-(1->2)-alpha-D-Man-(1->6)]-alpha-D-Man-(1->6)]-beta-D-Man-(1->4)-beta-D-GlcNAc-(1->4)-alpha-D-GlcNAc-diphospho-di-trans,poly-cis-dolichol + a di-trans,poly-cis-dolichyl phosphate + H(+) [RHEA:30635]
Member: glucosylceramide beta-1,4-galactosyltransferase (EC 2.4.1.274). Genes: LOC104953137 (A0A6I9NPK1), LOC104965218 (A0A6I9PY01)
  a beta-D-glucosyl-(1<->1')-N-acylsphing-4-enine + UDP-alpha-D-galactose = a beta-D-Gal-(1->4)-beta-D-Glc-(1<->1)-Cer(d18:1(4E)) + UDP + H(+) [RHEA:31495]
Member: protein O-mannose beta-1,4-N-acetylglucosaminyltransferase (EC 2.4.1.312). Genes: pomgnt2 (A0A6I9P010)
  3-O-(alpha-D-mannosyl)-L-threonyl-[protein] + UDP-N-acetyl-alpha-D-glucosamine = 3-O-(N-acetyl-beta-D-glucosaminyl-(1->4)-alpha-D-mannosyl)-L-threonyl-[protein] + UDP + H(+) [RHEA:37663]
Member. Genes: b4gat1 (A0A6I9NY01)
  3-O-[beta-D-Xyl-(1->4)-Rib-ol-P-Rib-ol-P-3-beta-D-GalNAc-(1->3)-beta-D-GlcNAc-(1->4)-(O-6-P-alpha-D-Man)]-Thr-[protein] + UDP-alpha-D-glucuronate = 3-O-[beta-D-GlcA-(1->3)-beta-D-Xyl-(1->4)-Rib-ol-P-Rib-ol-P-3-beta-D-GalNAc-(1->3)-beta-D-GlcNAc-(1->4)-(O-6-P-alpha-D-Man)]-Thr-[protein] + UDP + H(+) [RHEA:46860]
Member: polypeptide N-acetylgalactosaminyltransferase (EC 2.4.1.41). Genes: galnt6 (A0A6I9Q2R0)
  L-threonyl-[protein] + UDP-N-acetyl-alpha-D-galactosamine = a 3-O-[N-acetyl-alpha-D-galactosaminyl]-L-threonyl-[protein] + UDP + H(+) [RHEA:52424]
  L-seryl-[protein] + UDP-N-acetyl-alpha-D-galactosamine = a 3-O-[N-acetyl-alpha-D-galactosaminyl]-L-seryl-[protein] + UDP + H(+) [RHEA:23956]
Member: ditrans,polycis-polyprenyl diphosphate synthase [(2E,6E)-farnesyl diphosphate specific] (EC 2.5.1.87). Genes: LOC104940985 (A0A6I9MSB9), LOC104957329 (A0A6I9P8R0)
  n isopentenyl diphosphate + (2E,6E)-farnesyl diphosphate = a di-trans,poly-cis-polyprenyl diphosphate + n diphosphate [RHEA:53008]
Member: dolichyl-phosphate-mannose--protein mannosyltransferase (EC 2.4.1.109). Genes: pomt2 (A0A6I9PS45)
  a di-trans,poly-cis-dolichyl beta-D-mannosyl phosphate + L-threonyl-[protein] = 3-O-(alpha-D-mannosyl)-L-threonyl-[protein] + a di-trans,poly-cis-dolichyl phosphate + H(+) [RHEA:53396]
  a di-trans,poly-cis-dolichyl beta-D-mannosyl phosphate + L-seryl-[protein] = 3-O-(alpha-D-mannosyl)-L-seryl-[protein] + a di-trans,poly-cis-dolichyl phosphate + H(+) [RHEA:17377]
Member. Genes: LOC104942976 (A0A6I9MTJ0)
  an N-acetyl-alpha-neuraminyl-(2->3)-beta-D-galactosyl-(1->4)-N-acetyl-beta-D-glucosaminyl derivative + GDP-beta-L-fucose = an alpha-Neu5Ac-(2->3)-beta-D-Gal-(1->4)-[alpha-L-Fuc-(1->3)]-beta-D-GlcNAc derivative + GDP + H(+) [RHEA:56076]
Member. Genes: uggt2 (A0A6I9NC30)
  N(4)-(alpha-D-Man-(1->2)-alpha-D-Man-(1->2)-alpha-D-Man-(1->3)-[alpha-D-Man-(1->2)-alpha-D-Man-(1->3)-[alpha-D-Man-(1->2)-alpha-D-Man-(1->6)]-alpha-D-Man-(1->6)]-beta-D-Man-(1->4)-beta-D-GlcNAc-(1->4)-beta-D-GlcNAc)-L-asparaginyl-[protein] (N-glucan mannose isomer 9A1,2,3B1,2,3) + UDP-alpha-D-glucose = N(4)-(alpha-D-Glc-(1->3)-alpha-D-Man-(1->2)-alpha-D-Man-(1->2)-alpha-D-Man-(1->3)-[alpha-D-Man-(1->2)-alpha-D-Man-(1->3)-[alpha-D-Man-(1->2)-alpha-D-Man-(1->6)]-alpha-D-Man-(1->6)]-beta-D-Man-(1->4)-beta-D-GlcNAc-(1->4)-beta-D-GlcNAc)-L-asparaginyl-[protein] + UDP + H(+) [RHEA:61304]
Member: peptide-O-fucosyltransferase (EC 2.4.1.221). Genes: LOC104942364 (A0A6I9MWF0), fut11 (A0A6I9N4Z4), fut7 (A0A6I9P0Q7)
  L-seryl-[protein] + GDP-beta-L-fucose = 3-O-(alpha-L-fucosyl)-L-seryl-[protein] + GDP + H(+) [RHEA:63644]
  L-threonyl-[protein] + GDP-beta-L-fucose = 3-O-(alpha-L-fucosyl)-L-threonyl-[protein] + GDP + H(+) [RHEA:70491]
Member: peptide-O-fucosyltransferase (EC 2.4.1.221); 4-galactosyl-N-acetylglucosaminide 3-alpha-L-fucosyltransferase (EC 2.4.1.152). Genes: LOC104959774 (A0A6I9PCQ4)
  L-seryl-[protein] + GDP-beta-L-fucose = 3-O-(alpha-L-fucosyl)-L-seryl-[protein] + GDP + H(+) [RHEA:63644]
  L-threonyl-[protein] + GDP-beta-L-fucose = 3-O-(alpha-L-fucosyl)-L-threonyl-[protein] + GDP + H(+) [RHEA:70491]
  an N-acetyl-alpha-neuraminyl-(2->3)-beta-D-galactosyl-(1->4)-N-acetyl-beta-D-glucosaminyl derivative + GDP-beta-L-fucose = an alpha-Neu5Ac-(2->3)-beta-D-Gal-(1->4)-[alpha-L-Fuc-(1->3)]-beta-D-GlcNAc derivative + GDP + H(+) [RHEA:56076]
  a beta-D-galactosyl-(1->4)-N-acetyl-beta-D-glucosaminyl derivative + GDP-beta-L-fucose = a beta-D-galactosyl-(1->4)-[alpha-L-fucosyl-(1->3)]-N-acetyl-beta-D-glucosaminyl derivative + GDP + H(+) [RHEA:14257]
  an alpha-Neu5Ac-(2->3)-beta-D-Gal-(1->4)-beta-D-GlcNAc-(1->3)-beta-D-Gal-(1->4)-beta-D-GlcNAc derivative + GDP-beta-L-fucose = an alpha-Neu5Ac-(2->3)-beta-D-Gal-(1->4)-beta-D-GlcNAc-(1->3)-beta-D-Gal-(1->4)-[alpha-L-Fuc-(1->3)]-beta-D-GlcNAc derivative + GDP + H(+) [RHEA:68044]
  an alpha-Neu5Ac-(2->3)-beta-D-Gal-(1->4)-beta-D-GlcNAc6S derivative + GDP-beta-L-fucose = an alpha-Neu5Ac-(2->3)-beta-D-Gal-(1->4)-[alpha-L-Fuc-(1->3)]-beta-D-GlcNAc6S derivative + GDP + H(+) [RHEA:62004]
Member: peptide-O-fucosyltransferase (EC 2.4.1.221). Genes: LOC104948515 (A0A6I9NF57)
  L-threonyl-[protein] + GDP-beta-L-fucose = 3-O-(alpha-L-fucosyl)-L-threonyl-[protein] + GDP + H(+) [RHEA:70491]
  L-seryl-[protein] + GDP-beta-L-fucose = 3-O-(alpha-L-fucosyl)-L-seryl-[protein] + GDP + H(+) [RHEA:63644]
Member: polyprenal reductase (EC 1.3.1.94); 3-oxo-5alpha-steroid 4-dehydrogenase (NADP(+)) (EC 1.3.1.22). Genes: srd5a3 (A0A6I9NAG1)
  a di-trans,poly-cis-dolichal + NADP(+) = a di-trans,poly-cis-polyprenal + NADPH + H(+) [RHEA:80727]
  a 3-oxo-5alpha-steroid + NADP(+) = a 3-oxo-Delta(4)-steroid + NADPH + H(+) [RHEA:54384]
  androst-4-ene-3,17-dione + NADPH + H(+) = 5alpha-androstan-3,17-dione + NADP(+) [RHEA:50816]
  17beta-hydroxy-5alpha-androstan-3-one + NADP(+) = testosterone + NADPH + H(+) [RHEA:50820]
Other members. Genes: b4galt7 (A0A6I9MG39), LOC104943934 (A0A6I9MN22), LOC104947312 (A0A6I9N4Q9), dpm2 (A0A6I9NBZ3), dad1 (A0A6I9ND21), LOC104952211 (A0A6I9NI06), ddost (A0A6I9NJ42), LOC104952712 (A0A6I9NJS8), LOC104950101 (A0A6I9NK48), dpm3 (A0A6I9NMU6), LOC104951333 (A0A6I9NNL8), rpn1 (A0A6I9NSC2), galnt5 (A0A6I9NXM4), rpn2 (A0A6I9P1L2), LOC104955393 (A0A6I9P3D5), tmtc2b (A0A6I9P5Z4), tmtc4 (A0A6I9PAB0), LOC104961021 (A0A6I9PKF1), alg9 (A0A6I9PL11), mgat2 (A0A6I9PMV1), ostc (A0A6I9PR90), galnt13 (A0A6I9PSZ8), LOC104962020 (A0A6I9PTM5), galnt12 (A0A6I9PWB1), galnt18b (A0A6I9PX84), magt1 (A0A6I9Q3X1), galnt1 (A0A6I9Q484)
